External stimuli response > virus > virus infection
Sequoiadendron giganteum, MapMan bin assignment (PLAZA 5.0)

Identifier: 26.11.3
Parent bin: External stimuli response > virus
Child terms with annotated genes: External stimuli response > virus > virus infection > susceptibility factor (EXA1) (1)

External stimuli response > virus > virus infection > susceptibility factor (EXA1) (1):
SEGI_26744
